# Sulfur metabolism - Anoxybacillus gonensis
KEGG pathway agn00920
Organism: Anoxybacillus gonensis (Prokaryotes > Bacteria > Bacilli > Anoxybacillus)
The steps and any description are KEGG's general ones. This genome's genes are matched to them by orthology.
Only part of this genome's gene assignments is listed here.
Class: Metabolism > Energy metabolism

## Assimilatory sulfate reduction, sulfate => H2S (module M00176, complete in this genome)
(1) Sulfate <=> Adenylyl sulfate. ATP + Sulfate <=> Diphosphate + Adenylyl sulfate (R00529, EC 2.7.7.4). Catalysed by sulfate adenylyltransferase: sat (AFK25_01735).
(2) Adenylyl sulfate => 3'-Phosphoadenylyl sulfate. ATP + Adenylyl sulfate <=> ADP + 3'-Phosphoadenylyl sulfate (R00509, EC 2.7.1.25). Catalysed by adenylylsulfate kinase: AFK25_01730.
(3) 3'-Phosphoadenylyl sulfate => Sulfite. Thioredoxin + 3'-Phosphoadenylyl sulfate <=> Thioredoxin disulfide + Sulfite + Adenosine 3',5'-bisphosphate (R02021, EC 1.8.4.8). Catalysed by phosphoadenosine phosphosulfate reductase: AFK25_01745.
(4) Sulfite <=> Hydrogen sulfide. Hydrogen sulfide + 3 NADP+ + 3 H2O <=> Sulfite + 3 NADPH + 3 H+ (R00858, EC 1.8.1.2). Catalysed by sulfite reductase (NADPH) flavoprotein alpha-component: AFK25_06350; sulfite reductase (NADPH) hemoprotein beta-component: AFK25_06355.

## Cysteine biosynthesis, serine => cysteine (module M00021, complete in this genome)
(1) L-Serine => O-Acetyl-L-serine. L-Serine + Acetyl-CoA <=> O-Acetyl-L-serine + CoA (R00586, EC 2.3.1.30). Catalysed by serine O-acetyltransferase: AFK25_00495.
(2) O-Acetyl-L-serine + Hydrogen sulfide => L-Cysteine. O-Acetyl-L-serine + Hydrogen sulfide <=> L-Cysteine + Acetate (R00897, EC 2.5.1.47). Catalysed by cysteine synthase: AFK25_00390, AFK25_06685.

## Further reactions
3'-Phosphoadenylyl sulfate => Adenylyl sulfate. 3'-Phosphoadenylyl sulfate + H2O <=> Adenylyl sulfate + Orthophosphate (R00508, EC 3.1.3.7). Catalysed by bifunctional oligoribonuclease and PAP phosphatase NrnA: AFK25_11680.
O-Succinyl-L-homoserine + Hydrogen sulfide => Succinate + L-Homocysteine. O-Succinyl-L-homoserine + Hydrogen sulfide <=> L-Homocysteine + Succinate (R01288, EC 2.5.1.48). Catalysed by cystathionine gamma-synthase: AFK25_03760.
L-Homocysteine => Hydrogen sulfide. L-Homocysteine + H2O <=> Hydrogen sulfide + Ammonia + 2-Oxobutanoate (R01283, EC 4.4.1.2). Catalysed by cystathionine gamma-lyase / homocysteine desulfhydrase: AFK25_10605.
L-Homoserine => O-Succinyl-L-homoserine. Succinyl-CoA + L-Homoserine <=> CoA + O-Succinyl-L-homoserine (R01777, EC 2.3.1.46). Catalysed by homoserine O-succinyltransferase/O-acetyltransferase: AFK25_07070.

## Modules complete in this genome
Cysteine biosynthesis, serine => cysteine (M00021)
Assimilatory sulfate reduction, sulfate => H2S (M00176)
